Transferases: transferring phosphorus-containing groups (EC 2.7) in the metabolic network seed_Seed99287_1 of Salmonella typhimurium (strain LT2 / SGSC1412 / ATCC 700720)

- ATP:L-glutamate 5-phosphotransferase (rxn00179): ADP + L-glutamyl 5-phosphate <=> ATP + L-glutamate [cytoplasm]. Genes: peg.310. EC 2.7.2.11
- ATP:(R)-glycerate 3-phosphotransferase (rxn01102): ADP + H(+) + (2R)-3-phosphoglycerate <=> (R)-glycerate + ATP [cytoplasm]. Genes: peg.510 or peg.2856 or peg.3136. EC 2.7.1.31
- ATP:4-methyl-5-(2-hydroxyethyl)-thiazole 2-phosphotransferase (rxn03075): ADP + H(+) + 4-methyl-5-(2-phosphooxyethyl)-thiazole <=> ATP + 5-(2-hydroxyethyl)-4-methylthiazole [cytoplasm]. Genes: peg.2072. EC 2.7.1.50
- ATP:L-homoserine O-phosphotransferase (rxn01300): ADP + O-phospho-L-homoserine + H(+) <=> ATP + L-homoserine [cytoplasm]. Genes: peg.3. EC 2.7.1.39
- ATP:NAD+ 2'-phosphotransferase (rxn00077): ADP + NADP(+) + H(+) <=> NAD(+) + ATP [cytoplasm]. Genes: peg.2591. EC 2.7.1.23
- NAD kinase (dTTP) (rxn10060): NAD(+) + dTTP <=> NADP(+) + dTDP + H(+) [cytoplasm]. Genes: peg.2591. EC 2.7.1.23
- ATP:dTDP phosphotransferase (rxn01512): ADP + dTTP <=> ATP + dTDP [cytoplasm]. Genes: peg.2440. EC 2.7.4.6
- ATP:dUDP phosphotransferase (rxn01678): ADP + dUTP <=> ATP + dUDP [cytoplasm]. Genes: peg.2440. EC 2.7.4.6
- ATP:dCDP phosphotransferase (rxn01673): ADP + dCTP <=> ATP + dCDP [cytoplasm]. Genes: peg.2440. EC 2.7.4.6
- ATP:dADP phosphotransferase (rxn00839): ADP + dATP <=> ATP + dADP [cytoplasm]. Genes: peg.2440. EC 2.7.4.6
- ATP:4-amino-2-methyl-5-phosphomethylpyrimidine phosphotransferase (rxn03108): 4-amino-2-methyl-5-(diphosphooxymethyl)pyrimidine + ADP <=> 4-amino-2-methyl-5-(phosphooxymethyl)pyrimidine + ATP [cytoplasm]. Genes: peg.2071. EC 2.7.4.7
- ATP:pantothenate 4'-phosphotransferase (rxn12510): ADP + H(+) + (R)-4'-phosphopantothenate <=> ATP + (R)-pantothenate [cytoplasm]. Genes: peg.3986. EC 2.7.1.33
- ATP:pyruvate,water phosphotransferase (rxn00147): ATP + pyruvate + H2O => AMP + 2 H(+) + phosphoenolpyruvate + phosphate [cytoplasm]. Genes: peg.1306. EC 2.7.9.2
- ATP:pyridoxal 5'-phosphotransferase (rxn01807): ADP + H(+) + pyridoxamine 5'-phosphate <=> ATP + pyridoxamine [cytoplasm]. Genes: peg.2351 or peg.1404. EC 2.7.1.35
- ATP:pyridoxal 5'-phosphotransferase (rxn00124): ADP + pyridoxal 5'-phosphate + H(+) <=> ATP + pyridoxal [cytoplasm]. Genes: peg.2351 or peg.1404. EC 2.7.1.35
- ATP:pyridoxine 5'-phosphotransferase (rxn01396): ADP + H(+) + pyridoxine 5'-phosphate <=> ATP + pyridoxine [cytoplasm]. Genes: peg.2351 or peg.1404. EC 2.7.1.35
- ATP:pyruvate 2-O-phosphotransferase (rxn00148): ADP + H(+) + phosphoenolpyruvate <=> ATP + pyruvate [cytoplasm]. Genes: peg.1334 or peg.1828. EC 2.7.1.40
- ATP:shikimate 3-phosphotransferase (rxn01739): ADP + 3-phosphoshikimate + H(+) <=> ATP + shikimate [cytoplasm]. Genes: peg.3367 or peg.374. EC 2.7.1.71
- ATP:2,3,2',3'-tetrakis(3-hydroxytetradecanoyl)-D-glucosaminyl-beta-D-1,6-glucosaminyl-alpha-phosphate 4-O'-phosphotransferase (rxn03181): ADP + H(+) + lipid IVA (E. coli) <=> ATP + lipid A disaccharide (E. coli) [cytoplasm]. Genes: peg.950. EC 2.7.1.130
- ATP:thymidine 5'-phosphotransferase (rxn01143): ADP + H(+) + dTMP <=> ATP + thymidine [cytoplasm]. Genes: peg.1694. EC 2.7.1.21
- ATP:thiamine phosphotransferase (rxn01538): ADP + H(+) + thiamine phosphate <=> ATP + thiamine [cytoplasm]. Genes: peg.1169. EC 2.7.1.89
- ATP:thiamin-phosphate phosphotransferase (rxn00438): ADP + thiamine diphosphate <=> ATP + thiamine phosphate [cytoplasm]. Genes: peg.404. EC 2.7.4.16
- ATP:dUMP phosphotransferase (rxn01517): ADP + dUDP <=> ATP + dUMP [cytoplasm]. Genes: peg.216. EC 2.7.4.9
- ATP:D-fructose 6-phosphotransferase (rxn00547): beta-D-fructose 6-phosphate + ADP + H(+) <=> D-fructose + ATP [cytoplasm]. Genes: peg.3140 or peg.3920. EC 2.7.1.1, 2.7.1.4
- ATP:beta-D-glucose 6-phosphotransferase (rxn01169): beta-D-glucose 6-phosphate + ADP + H(+) <=> beta-D-glucose + ATP [cytoplasm]. Genes: peg.2325. EC 2.7.1.2
- diacylglycerol kinase (n-C14:0) (rxn08295): ADP + 1,2-ditetradecanoyl-sn-glycerol 3-phosphate <=> ATP + 1,2 ditetradecanoylglycerol [cytoplasm]. Genes: peg.4074. EC 2.7.1.107
- diacylglycerol kinase (n-C16:0) (rxn08297): ADP + 1,2-dihexadecanoyl-sn-glycerol 3-phosphate <=> ATP + 1,2-dihexadecanoyl-sn-glycerol [cytoplasm]. Genes: peg.4074. EC 2.7.1.107
- diacylglycerol kinase (n-C18:0) (rxn08299): ADP + 1,2-dioctadecanoyl-sn-glycerol 3-phosphate <=> ATP + 1,2-dioctadecanoylglycerol [cytoplasm]. Genes: peg.4074. EC 2.7.1.107
- Phosphatidylglycerol synthase (n-C14:0) (rxn09109): CMP + Phosphatidylglycerophosphate (ditetradecanoyl, n-C14:0) <=> sn-glycerol 3-phosphate + CDP-1,2-ditetradecanoylglycerol [cytoplasm]. Genes: peg.1880. EC 2.7.8.5
- Phosphatidylglycerol synthase (n-C14:1) (rxn09110): CMP + Phosphatidylglycerophosphate (ditetradec-7-enoyl, n-C14:1) <=> sn-glycerol 3-phosphate + CDP-1,2-ditetradec-7-enoylglycerol [cytoplasm]. Genes: peg.1880. EC 2.7.8.5
- Phosphatidylglycerol synthase (n-C18:1) (rxn09114): CMP + Phosphatidylglycerophosphate (dioctadec-11-enoyl, n-C18:1) <=> sn-glycerol 3-phosphate + CDP-1,2-dioctadec-11-enoylglycerol [cytoplasm]. Genes: peg.1880. EC 2.7.8.5
- Phosphatidylserine syntase (n-C12:0) (rxn09205): CDP-1,2-didodecanoylglycerol + L-serine => CMP + phosphatidylserine didodecanoyl [cytoplasm]. Genes: peg.2566. EC 2.7.8.8
- Phosphatidylserine syntase (n-C14:0) (rxn09206): CDP-1,2-ditetradecanoylglycerol + L-serine => CMP + phosphatidylserine ditetradecanoyl [cytoplasm]. Genes: peg.2566. EC 2.7.8.8
- Phosphatidylserine syntase (n-C14:1) (rxn09207): CDP-1,2-ditetradec-7-enoylglycerol + L-serine => CMP + phosphatidylserine ditetradec-7-enoyl [cytoplasm]. Genes: peg.2566. EC 2.7.8.8
- Phosphatidylserine syntase (n-C16:1) (rxn09209): CDP-1,2-dihexadec-9-enoylglycerol + L-serine => CMP + phosphatidylserine dihexadec-9-enoyl [cytoplasm]. Genes: peg.2566. EC 2.7.8.8
- Phosphatidylserine syntase (n-C18:1) (rxn09211): CDP-1,2-dioctadec-11-enoylglycerol + L-serine => CMP + phosphatidylserine dioctadec-11-enoyl [cytoplasm]. Genes: peg.2566. EC 2.7.8.8
- isoheptadecanoyl-phosphatidate cytidylyltransferase (rxn10220): CTP + 1,2-diisoheptadecanoyl-sn-glycerol 3-phosphate <=> diphosphate + CDP-1,2-diisoheptadecanoylglycerol [cytoplasm]. Genes: peg.220. EC 2.7.7.41
- anteisoheptadecanoyl-phosphatidate cytidylyltransferase (rxn10221): CTP + 1,2-dianteisoheptadecanoyl-sn-glycerol 3-phosphate <=> diphosphate + CDP-1,2-dianteisoheptadecanoylglycerol [cytoplasm]. Genes: peg.220. EC 2.7.7.41
- isotetradecanoyl-phosphatidate cytidylyltransferase (rxn10222): CTP + 1,2-diisotetradecanoyl-sn-glycerol 3-phosphate <=> diphosphate + CDP-1,2-diisotetradecanoylglycerol [cytoplasm]. Genes: peg.220. EC 2.7.7.41
- isopentadecanoyl-phosphatidate cytidylyltransferase (rxn10223): CTP + 1,2-diisopentadecanoyl-sn-glycerol 3-phosphate <=> diphosphate + CDP-1,2-diisopentadecanoylglycerol [cytoplasm]. Genes: peg.220. EC 2.7.7.41
- anteisopentadecanoyl-phosphatidate cytidylyltransferase (rxn10224): CTP + 1,2-dianteisopentadecanoyl-sn-glycerol 3-phosphate <=> diphosphate + CDP-1,2-dianteisopentadecanoylglycerol [cytoplasm]. Genes: peg.220. EC 2.7.7.41
- isohexadecanoyl-phosphatidate cytidylyltransferase (rxn10225): CTP + 1,2-diisohexadecanoyl-sn-glycerol 3-phosphate <=> diphosphate + CDP-1,2-diisohexadecanoylglycerol [cytoplasm]. Genes: peg.220. EC 2.7.7.41
- isoheptadecanoyl-CDPdiacylglycerol-serine O-phosphatidyltransferase (rxn10226): L-serine + CDP-1,2-diisoheptadecanoylglycerol => CMP + Diisoheptadecanoylphosphatidylserine [cytoplasm]. Genes: peg.2566. EC 2.7.8.8
- anteisoheptadecanoyl-CDPdiacylglycerol-serine O-phosphatidyltransferase (rxn10227): L-serine + CDP-1,2-dianteisoheptadecanoylglycerol => CMP + Dianteisoheptadecanoylphosphatidylserine [cytoplasm]. Genes: peg.2566. EC 2.7.8.8
- isotetradecanoyl-CDPdiacylglycerol-serine O-phosphatidyltransferase (rxn10228): L-serine + CDP-1,2-diisotetradecanoylglycerol => CMP + Diisotetradecanoylphosphatidylserine [cytoplasm]. Genes: peg.2566. EC 2.7.8.8
- isopentadecanoyl-CDPdiacylglycerol-serine O-phosphatidyltransferase (rxn10229): L-serine + CDP-1,2-diisopentadecanoylglycerol => CMP + Diisopentadecanoylphosphatidylserine [cytoplasm]. Genes: peg.2566. EC 2.7.8.8
- anteisopentadecanoyl-CDPdiacylglycerol-serine O-phosphatidyltransferase (rxn10230): L-serine + CDP-1,2-dianteisopentadecanoylglycerol => CMP + Dianteisopentadecanoylphosphatidylserine [cytoplasm]. Genes: peg.2566. EC 2.7.8.8
- isohexadecanoyl-CDPdiacylglycerol-serine O-phosphatidyltransferase (rxn10231): L-serine + CDP-1,2-diisohexadecanoylglycerol => CMP + Diisohexadecanoylphosphatidylserine [cytoplasm]. Genes: peg.2566. EC 2.7.8.8
- isoheptadecanoyl-Diacylglycerol kinase (rxn10253): ADP + 1,2-diisoheptadecanoyl-sn-glycerol 3-phosphate <=> ATP + 1,2-Diisoheptadecanoyl-sn-glycerol [cytoplasm]. Genes: peg.4074. EC 2.7.1.107
- anteisoheptadecanoyl-Diacylglycerol kinase (rxn10254): ADP + 1,2-dianteisoheptadecanoyl-sn-glycerol 3-phosphate <=> ATP + 1,2-Dianteisoheptadecanoyl-sn-glycerol [cytoplasm]. Genes: peg.4074. EC 2.7.1.107
- isotetradecanoyl-Diacylglycerol kinase (rxn10255): ADP + 1,2-diisotetradecanoyl-sn-glycerol 3-phosphate <=> ATP + 1,2-Diisotetradecanoyl-sn-glycerol [cytoplasm]. Genes: peg.4074. EC 2.7.1.107
- isopentadecanoyl-Diacylglycerol kinase (rxn10256): ADP + 1,2-diisopentadecanoyl-sn-glycerol 3-phosphate <=> ATP + 1,2-Diisopentadecanoyl-sn-glycerol [cytoplasm]. Genes: peg.4074. EC 2.7.1.107
- anteisopentadecanoyl-Diacylglycerol kinase (rxn10257): ADP + 1,2-dianteisopentadecanoyl-sn-glycerol 3-phosphate <=> ATP + 1,2-Dianteisopentadecanoyl-sn-glycerol [cytoplasm]. Genes: peg.4074. EC 2.7.1.107
- isohexadecanoyl-Diacylglycerol kinase (rxn10258): ADP + 1,2-diisohexadecanoyl-sn-glycerol 3-phosphate <=> ATP + 1,2-Diisohexadecanoyl-sn-glycerol [cytoplasm]. Genes: peg.4074. EC 2.7.1.107
- isoheptadecanoyl-CDPdiacylglycerol:sn-glycerol-3-phosphate 3-phosphatidyltransferase (rxn10259): CMP + Diisoheptadecanoylphosphatidylglycerophosphate <=> sn-glycerol 3-phosphate + CDP-1,2-diisoheptadecanoylglycerol [cytoplasm]. Genes: peg.1880. EC 2.7.8.5
- anteisoheptadecanoyl-CDPdiacylglycerol:sn-glycerol-3-phosphate 3-phosphatidyltransferase (rxn10260): CMP + Dianteisoheptadecanoylphosphatidylglycerophosphate <=> sn-glycerol 3-phosphate + CDP-1,2-dianteisoheptadecanoylglycerol [cytoplasm]. Genes: peg.1880. EC 2.7.8.5
- isotetradecanoyl-CDPdiacylglycerol:sn-glycerol-3-phosphate 3-phosphatidyltransferase (rxn10261): CMP + Diisotetradecanoylphosphatidylglycerophosphate <=> sn-glycerol 3-phosphate + CDP-1,2-diisotetradecanoylglycerol [cytoplasm]. Genes: peg.1880. EC 2.7.8.5
- isopentadecanoyl-CDPdiacylglycerol:sn-glycerol-3-phosphate 3-phosphatidyltransferase (rxn10262): CMP + Diisopentadecanoylphosphatidylglycerophosphate <=> sn-glycerol 3-phosphate + CDP-1,2-diisopentadecanoylglycerol [cytoplasm]. Genes: peg.1880. EC 2.7.8.5
- anteisopentadecanoyl-CDPdiacylglycerol:sn-glycerol-3-phosphate 3-phosphatidyltransferase (rxn10263): CMP + Dianteisopentadecanoylphosphatidylglycerophosphate <=> sn-glycerol 3-phosphate + CDP-1,2-dianteisopentadecanoylglycerol [cytoplasm]. Genes: peg.1880. EC 2.7.8.5
- isohexadecanoyl-CDPdiacylglycerol:sn-glycerol-3-phosphate 3-phosphatidyltransferase (rxn10264): CMP + Diisohexadecanoylphosphatidylglycerophosphate <=> sn-glycerol 3-phosphate + CDP-1,2-diisohexadecanoylglycerol [cytoplasm]. Genes: peg.1880. EC 2.7.8.5
- palmitoyl-lipoteichoic acid synthesis (n=24), linked, N-acetylglucosamine substituted (rxn10307): 24 UDP + Palmitoyllipoteichoic acid (n=24), linked, N-acetyl-D-glucosamine <=> 24 UDP-N-acetyl-alpha-D-glucosamine + Palmitoyllipoteichoic acid (n=24), linked, unsubstituted [cytoplasm]. Genes: peg.3782. EC 2.7.8.-
- myristoyl-lipoteichoic acid synthesis (n=24), linked, N-acetylglucosamine substituted (rxn10308): 24 UDP + Myristoyllipoteichoic acid (n=24), linked, N-acetyl-D-glucosamine <=> 24 UDP-N-acetyl-alpha-D-glucosamine + Myristoyllipoteichoic acid (n=24), linked, unsubstituted [cytoplasm]. Genes: peg.3782. EC 2.7.8.-
- stearoyl-lipoteichoic acid synthesis (n=24), linked, N-acetylglucosamine substituted (rxn10309): 24 UDP + Stearoyllipoteichoic acid (n=24), linked, N-acetyl-D-glucosamine <=> 24 UDP-N-acetyl-alpha-D-glucosamine + Stearoyllipoteichoic acid (n=24), linked, unsubstituted [cytoplasm]. Genes: peg.3782. EC 2.7.8.-
- isoheptadecanoyl-lipoteichoic acid synthesis (n=24), linked, N-acetylglucosamine substituted (rxn10310): 24 UDP + Isoheptadecanoyllipoteichoic acid (n=24), linked, N-acetyl-D-glucosamine <=> 24 UDP-N-acetyl-alpha-D-glucosamine + Isoheptadecanoyllipoteichoic acid (n=24), linked, unsubstituted [cytoplasm]. Genes: peg.3782. EC 2.7.8.-
- anteisoheptadecanoyl-lipoteichoic acid synthesis (n=24), linked, N-acetylglucosamine substituted (rxn10311): 24 UDP + Anteisoheptadecanoyllipoteichoic acid (n=24), linked, N-acetyl-D-glucosamine <=> 24 UDP-N-acetyl-alpha-D-glucosamine + Anteisoheptadecanoyllipoteichoic acid (n=24), linked, unsubstituted [cytoplasm]. Genes: peg.3782. EC 2.7.8.-
- isotetradecanoyl-lipoteichoic acid synthesis (n=24), linked, N-acetylglucosamine substituted (rxn10312): 24 UDP + Isotetradecanoyllipoteichoic acid (n=24), linked, N-acetyl-D-glucosamine <=> 24 UDP-N-acetyl-alpha-D-glucosamine + Isotetradecanoyllipoteichoic acid (n=24), linked, unsubstituted [cytoplasm]. Genes: peg.3782. EC 2.7.8.-
- isopentadecanoyl-lipoteichoic acid synthesis (n=24), linked, N-acetylglucosamine substituted (rxn10313): 24 UDP + Isopentadecanoyllipoteichoic acid (n=24), linked, N-acetyl-D-glucosamine <=> 24 UDP-N-acetyl-alpha-D-glucosamine + Isopentadecanoyllipoteichoic acid (n=24), linked, unsubstituted [cytoplasm]. Genes: peg.3782. EC 2.7.8.-
- anteisopentadecanoyl-lipoteichoic acid synthesis (n=24), linked, N-acetylglucosamine substituted (rxn10314): 24 UDP + Anteisopentadecanoyllipoteichoic acid (n=24), linked, N-acetyl-D-glucosamine <=> 24 UDP-N-acetyl-alpha-D-glucosamine + Anteisopentadecanoyllipoteichoic acid (n=24), linked, unsubstituted [cytoplasm]. Genes: peg.3782. EC 2.7.8.-
- isohexadecanoyl-lipoteichoic acid synthesis (n=24), linked, N-acetylglucosamine substituted (rxn10315): 24 UDP + Isohexadecanoyllipoteichoic acid (n=24), linked, N-acetyl-D-glucosamine <=> 24 UDP-N-acetyl-alpha-D-glucosamine + Isohexadecanoyllipoteichoic acid (n=24), linked, unsubstituted [cytoplasm]. Genes: peg.3782. EC 2.7.8.-
- ATP:2-amino-4-hydroxy-6-hydroxymethyl-7,8-dihydropteridine 6'-pyrophosphotransferase (rxn02503): AMP + H(+) + (7,8-dihydropterin-6-yl)methyl diphosphate <=> ATP + 6-hydroxymethyl-7,8-dihydropterin [cytoplasm]. Genes: peg.181. EC 2.7.6.3
- GDP:D-mannose-1-phosphate guanylyltransferase (rxn00640): GDP + alpha-D-mannose 1-phosphate + H(+) <=> GDP-alpha-D-mannose + phosphate [cytoplasm]. Genes: peg.2009 or peg.2030. EC 2.7.7.22
- UDP-N-acetylmuramoyl-L-alanyl-gamma-D-glutamyl-meso-2,6-diaminopimeloyl-D-alanyl-D-alanine:undecaprenyl-phosphate phospho-N-acetylmuramoyl-pentapeptide-transferase (rxn03904): UMP + di-trans,octa-cis-undecaprenyl diphospho-N-acetyl-alpha-D-muramoyl-L-alanyl-D-glutamyl-meso-2,6-diaminopimeloyl-D-alanyl-D-alanine <=> all-trans-undecaprenyl phosphate + UDP-N-acetylmuramoyl-L-alanyl-D-glutamyl-6-carboxy-L-lysyl-D-alanyl- D-alanine [cytoplasm]. Genes: peg.123. EC 2.7.8.13
- ATP:Sedoheptulose 7-phosphate 1-phosphotransferase (rxn01343): ADP + H(+) + D-sedoheptulose 1,7-bisphosphate <=> ATP + D-sedoheptulose 7-phosphate [cytoplasm]. Genes: peg.3916. EC 2.7.1.11
- Phosphatidylglycerol synthase (n-C16:0) (rxn09111): CMP + Phosphatidylglycerophosphate dihexadecanoyl <=> sn-glycerol 3-phosphate + CDP-1,2-dihexadecanoylglycerol [cytoplasm]. Genes: peg.1880. EC 2.7.8.5
- Phosphatidylglycerol synthase (n-C16:1) (rxn09112): CMP + Phosphatidylglycerophosphate dihexadec-9-enoyl <=> sn-glycerol 3-phosphate + CDP-1,2-dihexadec-9-enoylglycerol [cytoplasm]. Genes: peg.1880. EC 2.7.8.5
- Phosphatidylglycerol synthase (n-C18:0) (rxn09113): CMP + Phosphatidylglycerophosphate dioctadecanoyl <=> 1,2-dioctadecanoyl-sn-glycero-3-cytidine 5'-diphosphate + sn-glycerol 3-phosphate [cytoplasm]. Genes: peg.1880. EC 2.7.8.5
- Phosphatidylserine syntase (n-C16:0) (rxn09208): CDP-1,2-dihexadecanoylglycerol + L-serine => CMP + phosphatidylserine dihexadecanoyl [cytoplasm]. Genes: peg.2566. EC 2.7.8.8
- Phosphatidylserine syntase (n-C18:0) (rxn09210): 1,2-dioctadecanoyl-sn-glycero-3-cytidine 5'-diphosphate + L-serine => CMP + phosphatidylserine dioctadecanoyl [cytoplasm]. Genes: peg.2566. EC 2.7.8.8
- ATP:selenide, water phosphotransferase (rxn02569): selenophosphate + AMP + 2 H(+) + phosphate <=> hydrogenselenide + ATP + H2O [cytoplasm]. Genes: peg.1255. EC 2.7.9.3
- UTP:N-acetyl-alpha-D-glucosamine-1-phosphate uridylyltransferase (rxn00293): UTP + N-acetyl-D-mannosamine 1-phosphate + H(+) <=> diphosphate + UDP-N-acetyl-alpha-D-glucosamine [cytoplasm]. Genes: peg.3735. EC 2.7.7.23
- UDPMurAc(oyl-L-Ala-D-gamma-Glu-L-Lys-D-Ala-D-Ala):undecaprenyl-phosphate phospho-N-acetylmuramoyl-pentapeptide-transferase (rxn03903): UMP + Mur2Ac(oyl-L-Ala-gamma-D-Glu-L-Lys-D-Ala-D-Ala)-di-trans,octa-cis-undecaprenyl diphosphate <=> all-trans-undecaprenyl phosphate + UDP-N-acetyl-alpha-D-muramoyl-L-alanyl-gamma-D-glutamyl-L-lysyl-D-alanyl-D-alanine [cytoplasm]. Genes: peg.123. EC 2.7.8.13
- ATP:L-xylulose 1-phosphotransferase (rxn01390): ADP + L-xylulose 1-phosphate <=> ATP + Lyxulose + H(+) [cytoplasm]. Genes: peg.3901. EC 2.7.1.5
- ATP:D-glycero-beta-D-manno-heptose 7-phosphate 1-phosphotransferase (rxn03918): ADP + D-glycero-beta-D-manno-heptose 1,7-bisphosphate + H(+) <=> ATP + D-glycero-beta-D-manno-heptose 7-phosphate [cytoplasm]. Genes: peg.3091. EC 2.7.1.167
- UDP-N-acetyl-D-glucosamine:undecaprenyl-phosphate N-acetyl-D-glucosamine phosphotransferase (rxn08040): N-acetyl-alpha-D-glucosaminyl-di-trans,octa-cis-undecaprenyl diphosphate + UMP <=> UDP-N-acetyl-alpha-D-glucosamine + all-trans-undecaprenyl phosphate [cytoplasm]. Genes: peg.3782. EC 2.7.8.33
- N-Acetylneuraminate pyruvate-lyase (N-acetyl-D-mannosamine-forming) (rxn01322): N-acetyl-D-mannosamine + pyruvate <=> N-acetylneuraminate [cytoplasm]. Genes: peg.3225. EC 2.7.1.59, 4.1.3.3, 4.2.1.66, 5.1.3.8
- CoA:apo-[acyl-carrier-protein] pantetheinephosphotransferase (rxn06023): adenosine 3',5'-bisphosphate + ACP <=> CoA + Apoprotein [acyl carrier protein] [cytoplasm]. Genes: peg.2491. EC 2.7.8.7
- ATP:carbamate phosphotransferase (rxn00114): ADP + carbamoyl phosphate + 2 H(+) <=> ATP + CO2 + NH4(+) [cytoplasm]. Genes: peg.4294 or peg.517. EC 2.7.2.2
- ATP:4-(Cytidine 5'-diphospho)-2-C-methyl-D-erythritol 2-phosphotransferase (rxn03908): ADP + 4-CDP-2-C-methyl-D-erythritol 2-phosphate + H(+) <=> ATP + 4-CDP-2-C-methyl-D-erythritol [cytoplasm]. Genes: peg.1720. EC 2.7.1.148
- CTP: 2-C-Methyl-D-erythritol 4-phosphate cytidylyltransferase (rxn03907): CTP + H(+) + 2-C-methyl-D-erythritol 4-phosphate <=> diphosphate + 4-CDP-2-C-methyl-D-erythritol [cytoplasm]. Genes: peg.2826. EC 2.7.7.60
- CDP-diacylglycerol synthetase (n-C14:0) (rxn08307): CTP + 1,2-ditetradecanoyl-sn-glycerol 3-phosphate <=> diphosphate + CDP-1,2-ditetradecanoylglycerol [cytoplasm]. Genes: peg.220. EC 2.7.7.41
- CDP-diacylglycerol synthetase (n-C14:1) (rxn08308): CTP + 1,2-ditetradec-7-enoyl-sn-glycerol 3-phosphate <=> diphosphate + CDP-1,2-ditetradec-7-enoylglycerol [cytoplasm]. Genes: peg.220. EC 2.7.7.41
- CDP-diacylglycerol synthetase (n-C16:0) (rxn08309): CTP + 1,2-dihexadecanoyl-sn-glycerol 3-phosphate <=> diphosphate + CDP-1,2-dihexadecanoylglycerol [cytoplasm]. Genes: peg.220. EC 2.7.7.41
- CDP-diacylglycerol synthetase (n-C16:1) (rxn08310): CTP + 1,2-dihexadec-9-enoyl-sn-glycerol 3-phosphate <=> diphosphate + CDP-1,2-dihexadec-9-enoylglycerol [cytoplasm]. Genes: peg.220. EC 2.7.7.41
- CDP-diacylglycerol synthetase (n-C18:0) (rxn08311): CTP + 1,2-dioctadecanoyl-sn-glycerol 3-phosphate <=> diphosphate + 1,2-dioctadecanoyl-sn-glycero-3-cytidine 5'-diphosphate [cytoplasm]. Genes: peg.220. EC 2.7.7.41
- CDP-diacylglycerol synthetase (n-C18:1) (rxn08312): CTP + 1,2-dioctadec-11-enoyl-sn-glycerol 3-phosphate <=> diphosphate + CDP-1,2-dioctadec-11-enoylglycerol [cytoplasm]. Genes: peg.220. EC 2.7.7.41
- ATP:dGMP phosphotransferase (rxn01509): ADP + dGDP <=> ATP + dGMP [cytoplasm]. Genes: peg.3616. EC 2.7.4.8
- ATP:GMP phosphotransferase (rxn00239): GMP + ATP <=> GDP + ADP [cytoplasm]. Genes: peg.3616. EC 2.7.4.8
- Guanylate kinase (rxn09562): GMP + dATP <=> GDP + dADP [cytoplasm]. Genes: peg.3616. EC 2.7.4.8
- ATP:guanosine 5'-phosphotransferase (rxn00914): GMP + ADP + H(+) <=> guanosine + ATP [cytoplasm]. Genes: peg.476. EC 2.7.1.73
- ATP:GTP 3'-diphosphotransferase (rxn00303): GTP + ATP <=> AMP + guanosine 3'-diphosphate 5'-triphosphate [cytoplasm]. Genes: peg.2853 or peg.3618. EC 2.7.6.5
- ATP:4-amino-5-hydroxymethyl-2-methylpyrimidine 5-phosphotransferase (rxn02484): 4-amino-2-methyl-5-(phosphooxymethyl)pyrimidine + ADP + H(+) <=> 4-amino-5-hydroxymethyl-2-methylpyrimidine + ATP [cytoplasm]. Genes: peg.2071. EC 2.7.1.49
- ATP:inosine 5'-phosphotransferase (rxn00835): IMP + ADP + H(+) <=> inosine + ATP [cytoplasm]. Genes: peg.476. EC 2.7.1.73
- ATP:UDP phosphotransferase (rxn00117): UTP + ADP <=> UDP + ATP [cytoplasm]. Genes: peg.2440. EC 2.7.4.6
- ATP:CDP phosphotransferase (rxn00409): CDP + ATP <=> CTP + ADP [cytoplasm]. Genes: peg.2440. EC 2.7.4.6
- ATP:nicotinamide-nucleotide adenylyltransferase (rxn02155): deamido-NAD(+) + diphosphate <=> nicotinate beta-D-ribonucleotide + ATP + H(+) [cytoplasm]. Genes: peg.625. EC 2.7.7.18
- Phosphatidylglycerol synthase (n-C12:0) (rxn09108): CMP + Phosphatidylglycerophosphate (didodecanoyl, n-C12:0) <=> sn-glycerol 3-phosphate + CDP-1,2-didodecanoylglycerol [cytoplasm]. Genes: peg.1880. EC 2.7.8.5
- ATP:N-ribosylnicotinamide 5'-phosphotransferase (rxn01671): beta-nicotinamide D-riboside + ATP <=> ADP + H(+) + beta-nicotinamide D-ribonucleotide [cytoplasm]. Genes: peg.4405. EC 2.7.1.22
- ATP:sulfate adenylyltransferase (rxn00379): adenosine 5'-phosphosulfate + diphosphate <=> ATP + H(+) + sulfate [cytoplasm]. Genes: peg.2830 and peg.2831. EC 2.7.7.4
- ATP:UMP phosphotransferase (rxn00119): UDP + ADP <=> UMP + ATP [cytoplasm]. Genes: peg.216. EC 2.7.4.22
- ATP:uridine 5'-phosphotransferase (rxn00709): uridine + ATP <=> ADP + UMP + H(+) [cytoplasm]. Genes: peg.2047. EC 2.7.1.48
- GTP:uridine 5'-phosphotransferase (rxn00713): uridine + GTP <=> GDP + UMP + H(+) [cytoplasm]. Genes: peg.2047. EC 2.7.1.48
- UTP:cytidine 5'-phosphotransferase (rxn00368): UTP + cytidine <=> UDP + CMP + H(+) [cytoplasm]. Genes: peg.2047. EC 2.7.1.48
- UTP:uridine 5'-phosphotransferase (rxn00712): UTP + uridine <=> UDP + UMP + H(+) [cytoplasm]. Genes: peg.2047. EC 2.7.1.48
- ITP:cytidine 5'-phosphotransferase (rxn00707): CMP + IDP + H(+) <=> ITP + cytidine [cytoplasm]. Genes: peg.945. EC 2.7.1.48
- ATP:IDP phosphotransferase (rxn00515): ITP + ADP <=> IDP + ATP [cytoplasm]. Genes: peg.2440. EC 2.7.4.6
- ATP:D-ribose-5-phosphate diphosphotransferase (rxn00770): alpha-D-ribofuranose 5-phosphate + ATP <=> 5-phospho-alpha-D-ribose 1-diphosphate + AMP + 3 H(+) [cytoplasm]. Genes: peg.1721. EC 2.7.6.1
- Sulfate adenyltransferase (rxn09240): adenosine 5'-phosphosulfate + GDP + diphosphate + phosphate <=> GTP + ATP + sulfate + H2O [cytoplasm]. Genes: peg.2830 and peg.2831. EC 2.7.7.4
- ITP:uridine 5'-phosphotransferase (rxn00715): uridine + ITP <=> IDP + UMP + H(+) [cytoplasm]. Genes: peg.2047. EC 2.7.1.48
- ATP:N-acyl-D-mannosamine 6-phosphotransferase (rxn01951): N-acetyl-D-mannosamine + ATP + H(+) <=> N-acetyl-D-mannosamine 6-phosphate + ADP [cytoplasm]. Genes: peg.3222. EC 2.7.1.60
- ATP:adenylylsulfate 3'-phosphotransferase (rxn00361): adenosine 5'-phosphosulfate + ATP <=> 3'-phosphoadenylyl sulfate + ADP + H(+) [cytoplasm]. Genes: peg.2829. EC 2.7.1.25
- ATP:pantetheine-4'-phosphate adenylyltransferase (rxn02175): 3'-dephospho-CoA + diphosphate <=> ATP + H(+) + (R)-4'-phosphopantetheine [cytoplasm]. Genes: peg.3601. EC 2.7.7.3
- ATP:GDP phosphotransferase (rxn00237): GDP + ATP <=> GTP + ADP [cytoplasm]. Genes: peg.2440. EC 2.7.4.6
- ATP:CMP phosphotransferase (rxn00364): CDP + ADP <=> CMP + ATP [cytoplasm]. Genes: peg.945. EC 2.7.4.25
- CDP-diacylglycerol synthetase (n-C12:0) (rxn08306): CTP + 1,2-didodecanoyl-sn-glycerol 3-phosphate <=> diphosphate + CDP-1,2-didodecanoylglycerol [cytoplasm]. Genes: peg.220. EC 2.7.7.41
- dATP:cytidine 5'-phosphotransferase (rxn01128): CMP + H(+) + dADP <=> cytidine + dATP [cytoplasm]. Genes: peg.2047. EC 2.7.1.48
- dATP:uridine 5'-phosphotransferase (rxn01129): uridine + dATP <=> UMP + H(+) + dADP [cytoplasm]. Genes: peg.2047. EC 2.7.1.48
- dCTP:cytidine 5'-phosphotransferase (rxn01705): CMP + H(+) + dCDP <=> cytidine + dCTP [cytoplasm]. Genes: peg.2047. EC 2.7.1.48
- dCTP:uridine 5'-phosphotransferase (rxn01674): uridine + dCTP <=> UMP + H(+) + dCDP [cytoplasm]. Genes: peg.2047. EC 2.7.1.48
- dGTP:cytidine 5'-phosphotransferase (rxn01510): CMP + H(+) + dGDP <=> cytidine + dGTP [cytoplasm]. Genes: peg.2047. EC 2.7.1.48
- dGTP:uridine 5'-phosphotransferase (rxn01370): uridine + dGTP <=> UMP + H(+) + dGDP [cytoplasm]. Genes: peg.2047. EC 2.7.1.48
- ATP:dephospho-CoA 3'-phosphotransferase (rxn00100): 3'-dephospho-CoA + ATP => ADP + CoA + H(+) [cytoplasm]. Genes: peg.138. EC 2.7.1.24
- dTTP:cytidine 5'-phosphotransferase (rxn01515): CMP + dTDP + H(+) <=> cytidine + dTTP [cytoplasm]. Genes: peg.2047. EC 2.7.1.48
- dTTP:uridine 5'-phosphotransferase (rxn01516): uridine + dTTP <=> UMP + dTDP + H(+) [cytoplasm]. Genes: peg.2047. EC 2.7.1.48
- dUTP:cytidine 5'-phosphotransferase (rxn01706): CMP + H(+) + dUDP <=> cytidine + dUTP [cytoplasm]. Genes: peg.2047. EC 2.7.1.48
- dUTP:uridine 5'-phosphotransferase (rxn01679): uridine + dUTP <=> UMP + H(+) + dUDP [cytoplasm]. Genes: peg.2047. EC 2.7.1.48
- ATP:3-phospho-D-glycerate 1-phosphotransferase (rxn01100): (2R)-3-phospho-glyceroyl phosphate + ADP <=> ATP + (2R)-3-phosphoglycerate [cytoplasm]. Genes: peg.2962. EC 2.7.2.3
- ATP:D-galactose 1-phosphotransferase (rxn00808): D-galactose + ATP <=> ADP + alpha-D-galactose 1-phosphate + H(+) [cytoplasm]. Genes: peg.741. EC 2.7.1.6
- ATP:glycerol 3-phosphotransferase (rxn00615): ADP + sn-glycerol 3-phosphate + H(+) <=> ATP + glycerol [cytoplasm]. Genes: peg.3940. EC 2.7.1.30
- ATP:D-Gluconate 6-phosphotransferase (rxn01275): ADP + 6-phospho-D-gluconate + H(+) <=> D-gluconate + ATP [cytoplasm]. Genes: peg.4313 or peg.3419. EC 2.7.1.12
- dTTP:alpha-D-glucose-1-phosphate thymidylyltransferase (rxn01675): diphosphate + dTDP-alpha-D-glucose <=> alpha-D-glucose 1-phosphate + H(+) + dTTP [cytoplasm]. Genes: peg.2020. EC 2.7.7.24
- ATP:2-dehydro-3-deoxy-D-gluconate 6-phosphotransferase (rxn01123): ADP + 2-dehydro-3-deoxy-6-phospho-D-gluconate + H(+) <=> 2-dehydro-3-deoxy-D-gluconate + ATP [cytoplasm]. Genes: peg.3489. EC 2.7.1.45
- ATP:2-dehydro-3-deoxy-galactonokinase (rxn02429): ADP + 2-dehydro-3-deoxy-6-phospho-D-galactonate + H(+) <=> 2-dehydro-3-deoxy-D-galactonate + ATP [cytoplasm]. Genes: peg.3703. EC 2.7.1.58, 2.7.1.178
- UTP:alpha-D-galactose-1-phosphate uridylyltransferase (rxn00355): UTP + alpha-D-galactose 1-phosphate + H(+) <=> UDP-alpha-D-galactose + diphosphate [cytoplasm]. Genes: peg.742. EC 2.7.7.10, 2.7.7.64, 2.7.7.9
- ATP:alpha-D-glucose-1-phosphate adenylyltransferase (rxn00695): diphosphate + ADP-alpha-D-glucose <=> alpha-D-glucose 1-phosphate + ATP + H(+) [cytoplasm]. Genes: peg.3414. EC 2.7.7.27
- ATP:D-tagatose-6-phosphate 1-phosphotransferase (rxn02314): D-tagatofuranose 6-phosphate + ATP <=> ADP + D-tagatofuranose 1,6-bisphosphate + H(+) [cytoplasm]. Genes: peg.2130 or peg.3916 or peg.3146. EC 2.7.1.144
- ATP:D-fructose-6-phosphate 1-phosphotransferase (rxn00545): beta-D-fructose 6-phosphate + ATP <=> ADP + beta-D-fructose 1,6-bisphosphate + H(+) [cytoplasm]. Genes: peg.1284 or peg.3916. EC 2.7.1.11
- ATP:D-ribulose 5-phosphotransferase (rxn01114): ADP + D-ribulose 5-phosphate + H(+) <=> ATP + alpha-D-ribulose [cytoplasm]. Genes: peg.101. EC 2.7.1.16, 2.7.1.47
- ATP:L-ribulose 5-phosphotransferase (rxn01763): ADP + H(+) + L-ribulose 5-phosphate <=> ATP + beta-L-ribulofuranose [cytoplasm]. Genes: peg.101. EC 2.7.1.16
- ATP:D-xylulose 5-phosphotransferase (rxn01199): ADP + D-xylulose 5-phosphate + H(+) <=> ATP + alpha-D-xylulofuranose [cytoplasm]. Genes: peg.3536. EC 2.7.1.17
- ATP:D-fructose-1-phosphate 6-phosphotransferase (rxn01492): ADP + beta-D-fructose 1,6-bisphosphate + H(+) <=> beta-D-fructose 1-phosphate + ATP [cytoplasm]. Genes: peg.2130. EC 2.7.1.56
- CTP:3-deoxy-D-manno-octulosonate cytidylyltransferase (rxn02405): CTP + 3-deoxy-D-manno-octulosonate => diphosphate + CMP-3-deoxy-beta-D-manno-octulosonate [cytoplasm]. Genes: peg.953. EC 2.7.7.38
- R02750 (rxn01987): ADP + 2-deoxy-D-ribose 5-phosphate + H(+) <=> ATP + 2-deoxy-D-ribose [cytoplasm]. Genes: peg.3667 or peg.3758. EC 2.7.1.15, 2.7.1.229
- UTP:alpha-D-glucose-1-phosphate uridylyltransferase (rxn00213): UTP + alpha-D-glucose 1-phosphate + H(+) <=> diphosphate + UDP-alpha-D-glucose [cytoplasm]. Genes: peg.1696 or peg.2023. EC 2.7.7.9
- R05223 (rxn03538): GMP + adenosylcob(III)alamin + H(+) <=> adenosylcob(III)inamide-GDP + alpha-ribazole [cytoplasm]. Genes: peg.1942. EC 2.7.8.26
- ATP:L-fuculose 1-phosphotransferase (rxn02319): ADP + L-fuculose 1-phosphate + H(+) <=> L-fuculose + ATP [cytoplasm]. Genes: peg.2872. EC 2.7.1.51
- ATP:L-rhamnulose 1-phosphotransferase (rxn02161): ADP + L-rhamnulose 1-phosphate + H(+) <=> L-rhamnulose + ATP [cytoplasm]. Genes: peg.3901. EC 2.7.1.5
- CTP:alpha-D-glucose-1-phosphate cytidylyltransferase (rxn00702): CTP + alpha-D-glucose 1-phosphate + H(+) <=> diphosphate + CDP-alpha-D-glucose [cytoplasm]. Genes: peg.2017. EC 2.7.7.33
- R06558 (rxn04413): GDP + adenosylcob(III)inamide phosphate + H(+) <=> GTP + adenosylcob(III)inamide [cytoplasm]. Genes: peg.1943. EC 2.7.1.156
- ATP:D-ribose 5-phosphotransferase (rxn00772): ADP + alpha-D-ribofuranose 5-phosphate <=> D-ribose + ATP + H(+) [cytoplasm]. Genes: peg.3667 or peg.3758. EC 2.7.1.15
- R05222 (rxn03537): GTP + adenosylcob(III)inamide phosphate + H(+) <=> diphosphate + adenosylcob(III)inamide-GDP [cytoplasm]. Genes: peg.1943. EC 2.7.7.62
- R05221 (rxn03536): ADP + adenosylcob(III)inamide phosphate + H(+) <=> adenosylcob(III)inamide + ATP [cytoplasm]. Genes: peg.1943. EC 2.7.1.156
- ATP:cytidine 5'-phosphotransferase (rxn00365): CMP + ADP + H(+) <=> cytidine + ATP [cytoplasm]. Genes: peg.2047. EC 2.7.1.48
- GTP:cytidine 5'-phosphotransferase (rxn00369): GDP + CMP + H(+) <=> GTP + cytidine [cytoplasm]. Genes: peg.2047. EC 2.7.1.48
- ATP:D-glucose 6-phosphotransferase (rxn00216): ADP + D-glucose 6-phosphate + H(+) <=> D-glucose + ATP [cytoplasm]. Genes: peg.2325. EC 2.7.1.2, 2.7.1.1
- ATP:D-glycero-beta-D-manno-heptose 1-phosphate adenylyltransferase (rxn03916): ADP-D-glycero-beta-D-manno-heptose + diphosphate <=> D-glycero-beta-D-manno-heptose 1-phosphate + ATP + H(+) [cytoplasm]. Genes: peg.3091. EC 2.7.7.70
- ATP:riboflavin 5'-phosphotransferase (rxn00392): ADP + FMN <=> ATP + 2 H(+) + riboflavin [cytoplasm]. Genes: peg.46. EC 2.7.1.26
- ATP:FMN adenylyltransferase (rxn00122): FMN + ATP + H(+) => diphosphate + FAD [cytoplasm]. Genes: peg.46. EC 2.7.7.2
- ATP:N-acetyl-L-glutamate 5-phosphotransferase (rxn01917): ADP + N-acetyl-L-glutamyl 5-phosphate <=> ATP + N-acetyl-L-glutamate [cytoplasm]. Genes: peg.3975. EC 2.7.2.8
- ATP:L-aspartate 4-phosphotransferase (rxn00337): ADP + 4-phospho-L-aspartate <=> L-aspartate + ATP [cytoplasm]. Genes: peg.2 or peg.3955 or peg.4058. EC 2.7.2.4
- ATP:acetate phosphotransferase (rxn00225): ADP + acetyl phosphate <=> ATP + acetate [cytoplasm]. Genes: peg.2260 or peg.3132. EC 2.7.2.1
- ATP:AMP phosphotransferase (rxn00097): 2 ADP <=> AMP + ATP [cytoplasm]. Genes: peg.473. EC 2.7.4.3
- adenylate kinase (Inorganic triphosphate) (rxn10052): ADP + diphosphate <=> AMP + H(+) + triphosphate [cytoplasm]. Genes: peg.473. EC 2.7.4.3
- ATP:nicotinamide-nucleotide adenylyltransferase (rxn00105): diphosphate + NAD(+) <=> ATP + H(+) + beta-nicotinamide D-ribonucleotide [cytoplasm]. Genes: peg.625 or peg.4405. EC 2.7.7.1, 2.7.7.18
- ATP:propanoate phosphotransferase (rxn00985): propanoate + ATP <=> ADP + propanoyl phosphate [cytoplasm]. Genes: peg.2260 or peg.1982 or peg.3132. EC 2.7.2.15, 2.7.2.1
- ATP:dAMP phosphotransferase (rxn01127): ADP + dADP <=> ATP + dAMP [cytoplasm]. Genes: peg.473. EC 2.7.4.3, 2.7.4.4
- ATP:dGDP phosphotransferase (rxn01353): ADP + dGTP <=> ATP + dGDP [cytoplasm]. Genes: peg.2440. EC 2.7.4.6
- ATP:dCMP phosphotransferase (rxn01219): ADP + dCDP <=> ATP + dCMP [cytoplasm]. Genes: peg.945. EC 2.7.4.25
- diacylglycerol kinase (n-C12:0) (rxn08294): ADP + 1,2-didodecanoyl-sn-glycerol 3-phosphate <=> ATP + 1,2-Diacyl-sn-glycerol (didodecanoyl, n-C12:0) [cytoplasm]. Genes: peg.4074. EC 2.7.1.107
- diacylglycerol kinase (n-C14:1) (rxn08296): ADP + 1,2-ditetradec-7-enoyl-sn-glycerol 3-phosphate <=> ATP + 1,2-Diacyl-sn-glycerol (ditetradec-7-enoyl, n-C14:1) [cytoplasm]. Genes: peg.4074. EC 2.7.1.107
- diacylglycerol kinase (n-C16:1) (rxn08298): ADP + 1,2-dihexadec-9-enoyl-sn-glycerol 3-phosphate <=> ATP + 1,2-Diacyl-sn-glycerol (dihexadec-9-enoyl, n-C16:1) [cytoplasm]. Genes: peg.4074. EC 2.7.1.107
- diacylglycerol kinase (n-C18:1) (rxn08300): ADP + 1,2-dioctadec-11-enoyl-sn-glycerol 3-phosphate <=> ATP + 1,2-Diacyl-sn-glycerol (dioctadec-11-enoyl, n-C18:1) [cytoplasm]. Genes: peg.4074. EC 2.7.1.107
- Phosphoenolpyruvate:glycerone phosphotransferase (rxn00745): pyruvate + dihydroxyacetone phosphate <=> dihydroxyacetone + phosphoenolpyruvate [cytoplasm]. Genes: peg.2347 and peg.2348 and peg.3964. EC 2.7.1.121
- ATP:dTMP phosphotransferase (rxn01513): ADP + dTDP <=> ATP + dTMP [cytoplasm]. Genes: peg.1161. EC 2.7.4.9
- ATP:deoxyuridine 5'-phosphotransferase (rxn01518): ADP + H(+) + dUMP <=> ATP + 2'-deoxyuridine [cytoplasm]. Genes: peg.1694. EC 2.7.1.21
